ecModel_batch (Yeast-Species-GEMs, ec_Saccharomyces_cerevisiae_GEM): Fatty acid biosynthesis (part 1 of 2)
Organism: Saccharomyces cerevisiae S288C
160 reactions and 13 genes.

- acetyl-CoA + ATP + bicarbonate => pmet_r_0108 in the mitochondrion. acetyl-Coa carboxylase (arm), encoded by HFA1 or ACC1.
- pmet_r_0108 [mitochondrion] + 2.354e-05 prot_P32874 [cytoplasm] => ADP [mitochondrion] + H+ [mitochondrion] + malonyl-CoA [mitochondrion] + phosphate [mitochondrion]. acetyl-Coa carboxylase (No1), encoded by HFA1.
- malonyl-CoA [mitochondrion] + ACP1 [mitochondrion] + 2.7778e-06 prot_P32463 [cytoplasm] + 2.7778e-06 prot_Q12283 [cytoplasm] => carboxyacetyl-ACP [mitochondrion] + CoA [mitochondrion]. malonyl-CoA-ACP transacylase (No1), encoded by ACP1 and MCT1.
- acetyl-ACP [mitochondrion] + carboxyacetyl-ACP [mitochondrion] + H+ [mitochondrion] + 5.0413e-07 prot_P32463 [cytoplasm] + 5.0413e-07 prot_P39525 [cytoplasm] => CO2 [mitochondrion] + ACP1 [mitochondrion] + acetoacetyl-ACP [mitochondrion]. B-ketoacyl-ACP synthase (acetoacetyl-ACP) (No1), encoded by CEM1 and ACP1.
- H+ [mitochondrion] + NADPH [mitochondrion] + acetoacetyl-ACP [mitochondrion] + 2.3641e-06 prot_P35731 [cytoplasm] => NADP(+) [mitochondrion] + 3-hydroxybutanoyl-ACP [mitochondrion]. 3-oxoacyl-ACP reductase (3-hydroxybutanoyl-ACP) (No1), encoded by OAR1.
- carboxyacetyl-ACP [mitochondrion] + H+ [mitochondrion] + butanoyl-ACP [mitochondrion] + 5.0413e-07 prot_P32463 [cytoplasm] + 5.0413e-07 prot_P39525 [cytoplasm] => CO2 [mitochondrion] + ACP1 [mitochondrion] + 3-oxo-hexanoyl-ACP [mitochondrion]. B-ketoacyl-ACP synthase (3-oxo-hexanoyl-ACP) (No1), encoded by CEM1 and ACP1.
- H+ [mitochondrion] + NADPH [mitochondrion] + 3-oxo-hexanoyl-ACP [mitochondrion] + 2.3641e-06 prot_P35731 [cytoplasm] => NADP(+) [mitochondrion] + 3-hydroxyhexanoyl-ACP [mitochondrion]. 3-oxoacyl-ACP reductase (3-hydroxyhexanoyl-ACP) (No1), encoded by OAR1.
- carboxyacetyl-ACP [mitochondrion] + H+ [mitochondrion] + hexanoyl-ACP [mitochondrion] + 5.0413e-07 prot_P32463 [cytoplasm] + 5.0413e-07 prot_P39525 [cytoplasm] => CO2 [mitochondrion] + ACP1 [mitochondrion] + 3-oxo-octanoyl-ACP [mitochondrion]. B-ketoacyl-ACP synthase (3-oxo-octanoyl-ACP) (No1), encoded by CEM1 and ACP1.
- H+ [mitochondrion] + NADPH [mitochondrion] + 3-oxo-octanoyl-ACP [mitochondrion] + 2.3641e-06 prot_P35731 [cytoplasm] => NADP(+) [mitochondrion] + 3-hydroxyoctanoyl-ACP [mitochondrion]. 3-oxoacyl-ACP reductase (3-hydroxyoctanoyl-ACP) (No1), encoded by OAR1.
- carboxyacetyl-ACP [mitochondrion] + CoA [mitochondrion] + 0.00023148 prot_P32463 [cytoplasm] + 0.00023148 prot_Q12283 [cytoplasm] => malonyl-CoA [mitochondrion] + ACP1 [mitochondrion]. malonyl-CoA-ACP transacylase (reversible) (No1), encoded by ACP1 and MCT1.
- pmet_r_0108 [mitochondrion] + 2.354e-05 prot_Q00955 [cytoplasm] => ADP [mitochondrion] + H+ [mitochondrion] + malonyl-CoA [mitochondrion] + phosphate [mitochondrion]. acetyl-Coa carboxylase (No2), encoded by ACC1.
- acetyl-CoA + ATP + bicarbonate => pmet_r_0109 in the cytoplasm. acetyl-CoA carboxylase, reaction (arm), encoded by (BPL1 and HFA1) or (BPL1 and ACC1).
- 4.5687e-05 prot_P32874 + pmet_r_0109 + 4.5687e-05 prot_P48445 => ADP + H+ + malonyl-CoA + phosphate in the cytoplasm. acetyl-CoA carboxylase, reaction (No1), encoded by BPL1 and HFA1.
- acetyl-CoA + 21 H+ + 7 malonyl-CoA + 14 NADPH + 2.3148e-06 prot_P07149 + 2.3148e-06 prot_P19097 => 7 CO2 + 7 CoA + 7 H2O + 14 NADP(+) + palmitoyl-CoA in the cytoplasm. fatty-acyl-CoA synthase (n-C16:0CoA) (No1), encoded by FAS1 and FAS2.
- acetyl-CoA + 24 H+ + 8 malonyl-CoA + 16 NADPH + 2.3148e-06 prot_P07149 + 2.3148e-06 prot_P19097 => 8 CO2 + 8 CoA + 8 H2O + 16 NADP(+) + stearoyl-CoA in the cytoplasm. fatty-acyl-CoA synthase (n-C18:0CoA) (No1), encoded by FAS1 and FAS2.
- 4.5687e-05 prot_Q00955 + pmet_r_0109 + 4.5687e-05 prot_P48445 => ADP + H+ + malonyl-CoA + phosphate in the cytoplasm. acetyl-CoA carboxylase, reaction (No2), encoded by BPL1 and ACC1.
- ATP [peroxisome] + CoA [peroxisome] + decanoate [peroxisome] + 0.00079271 prot_P39518 [cytoplasm] => AMP [peroxisome] + decanoyl-CoA [peroxisome] + diphosphate [peroxisome]. fatty-acid--CoA ligase (decanoate) (No1), encoded by FAA2.
- AMP [peroxisome] + decanoyl-CoA [peroxisome] + diphosphate [peroxisome] + 0.00079271 prot_P39518 [cytoplasm] => ATP [peroxisome] + CoA [peroxisome] + decanoate [peroxisome]. fatty-acid--CoA ligase (decanoate) (reversible) (No1), encoded by FAA2.
- ATP [peroxisome] + CoA [peroxisome] + laurate [peroxisome] + 0.00079271 prot_P39518 [cytoplasm] => AMP [peroxisome] + diphosphate [peroxisome] + lauroyl-CoA [peroxisome]. fatty-acid--CoA ligase (dodecanoate) (No1), encoded by FAA2.
- AMP [peroxisome] + diphosphate [peroxisome] + lauroyl-CoA [peroxisome] + 0.00079271 prot_P39518 [cytoplasm] => ATP [peroxisome] + CoA [peroxisome] + laurate [peroxisome]. fatty-acid--CoA ligase (dodecanoate) (reversible) (No1), encoded by FAA2.
- ATP [peroxisome] + CoA [peroxisome] + palmitate [peroxisome] + 0.00079271 prot_P39518 [cytoplasm] => AMP [peroxisome] + diphosphate [peroxisome] + palmitoyl-CoA [peroxisome]. fatty-acid--CoA ligase (hexadecanoate) (No1), encoded by FAA2.
- AMP [peroxisome] + diphosphate [peroxisome] + palmitoyl-CoA [peroxisome] + 0.00079271 prot_P39518 [cytoplasm] => ATP [peroxisome] + CoA [peroxisome] + palmitate [peroxisome]. fatty-acid--CoA ligase (hexadecanoate) (reversible) (No1), encoded by FAA2.
- ATP [peroxisome] + CoA [peroxisome] + octanoate [peroxisome] + 0.00079271 prot_P39518 [cytoplasm] => AMP [peroxisome] + diphosphate [peroxisome] + octanoyl-CoA [peroxisome]. fatty-acid--CoA ligase (octanoate) (No1), encoded by FAA2.
- AMP [peroxisome] + diphosphate [peroxisome] + octanoyl-CoA [peroxisome] + 0.00079271 prot_P39518 [cytoplasm] => ATP [peroxisome] + CoA [peroxisome] + octanoate [peroxisome]. fatty-acid--CoA ligase (octanoate) (reversible) (No1), encoded by FAA2.
- ATP [peroxisome] + CoA [peroxisome] + myristate [peroxisome] + 0.00079271 prot_P39518 [cytoplasm] => AMP [peroxisome] + diphosphate [peroxisome] + myristoyl-CoA [peroxisome]. fatty-acid--CoA ligase (tetradecanoate) (No1), encoded by FAA2.
- AMP [peroxisome] + diphosphate [peroxisome] + myristoyl-CoA [peroxisome] + 0.00079271 prot_P39518 [cytoplasm] => ATP [peroxisome] + CoA [peroxisome] + myristate [peroxisome]. fatty-acid--CoA ligase (tetradecanoate) (reversible) (No1), encoded by FAA2.
- CoA + ATP + laurate => pmet_r_2194 in the endoplasmic reticulum membrane. fatty-acid--CoA ligase (dodecanoate), ER membrane (arm), encoded by FAA3 or FAA4 or FAA1.
- pmet_r_2194 [endoplasmic reticulum membrane] + 0.00079271 prot_P39002 [cytoplasm] => lauroyl-CoA [endoplasmic reticulum membrane] + AMP [endoplasmic reticulum membrane] + diphosphate [endoplasmic reticulum membrane]. fatty-acid--CoA ligase (dodecanoate), ER membrane (No1), encoded by FAA3.
- lauroyl-CoA + AMP + diphosphate => pmet_r_2194_REV in the endoplasmic reticulum membrane. fatty-acid--CoA ligase (dodecanoate), ER membrane (reversible) (arm), encoded by FAA3 or FAA4 or FAA1.
- 0.00079271 prot_P39002 [cytoplasm] + pmet_r_2194_REV [endoplasmic reticulum membrane] => CoA [endoplasmic reticulum membrane] + ATP [endoplasmic reticulum membrane] + laurate [endoplasmic reticulum membrane]. fatty-acid--CoA ligase (dodecanoate), ER membrane (reversible) (No1), encoded by FAA3.
- 0.00079271 prot_P47912 [cytoplasm] + pmet_r_2194_REV [endoplasmic reticulum membrane] => CoA [endoplasmic reticulum membrane] + ATP [endoplasmic reticulum membrane] + laurate [endoplasmic reticulum membrane]. fatty-acid--CoA ligase (dodecanoate), ER membrane (reversible) (No2), encoded by FAA4.
- 0.00079271 prot_P30624 [cytoplasm] + pmet_r_2194_REV [endoplasmic reticulum membrane] => CoA [endoplasmic reticulum membrane] + ATP [endoplasmic reticulum membrane] + laurate [endoplasmic reticulum membrane]. fatty-acid--CoA ligase (dodecanoate), ER membrane (reversible) (No3), encoded by FAA1.
- pmet_r_2194 [endoplasmic reticulum membrane] + 0.00079271 prot_P47912 [cytoplasm] => lauroyl-CoA [endoplasmic reticulum membrane] + AMP [endoplasmic reticulum membrane] + diphosphate [endoplasmic reticulum membrane]. fatty-acid--CoA ligase (dodecanoate), ER membrane (No2), encoded by FAA4.
- pmet_r_2194 [endoplasmic reticulum membrane] + 0.00079271 prot_P30624 [cytoplasm] => lauroyl-CoA [endoplasmic reticulum membrane] + AMP [endoplasmic reticulum membrane] + diphosphate [endoplasmic reticulum membrane]. fatty-acid--CoA ligase (dodecanoate), ER membrane (No3), encoded by FAA1.
- CoA + ATP + myristate => pmet_r_2195 in the endoplasmic reticulum membrane. fatty-acid--CoA ligase (tetradecanoate), ER membrane (arm), encoded by FAA3 or FAA4 or FAA1.
- 0.00079271 prot_P39002 [cytoplasm] + pmet_r_2195 [endoplasmic reticulum membrane] => myristoyl-CoA [endoplasmic reticulum membrane] + AMP [endoplasmic reticulum membrane] + diphosphate [endoplasmic reticulum membrane]. fatty-acid--CoA ligase (tetradecanoate), ER membrane (No1), encoded by FAA3.
- myristoyl-CoA + AMP + diphosphate => pmet_r_2195_REV in the endoplasmic reticulum membrane. fatty-acid--CoA ligase (tetradecanoate), ER membrane (reversible) (arm), encoded by FAA3 or FAA4 or FAA1.
- 0.00079271 prot_P39002 [cytoplasm] + pmet_r_2195_REV [endoplasmic reticulum membrane] => CoA [endoplasmic reticulum membrane] + ATP [endoplasmic reticulum membrane] + myristate [endoplasmic reticulum membrane]. fatty-acid--CoA ligase (tetradecanoate), ER membrane (reversible) (No1), encoded by FAA3.
- 0.00079271 prot_P47912 [cytoplasm] + pmet_r_2195_REV [endoplasmic reticulum membrane] => CoA [endoplasmic reticulum membrane] + ATP [endoplasmic reticulum membrane] + myristate [endoplasmic reticulum membrane]. fatty-acid--CoA ligase (tetradecanoate), ER membrane (reversible) (No2), encoded by FAA4.
- 0.00079271 prot_P30624 [cytoplasm] + pmet_r_2195_REV [endoplasmic reticulum membrane] => CoA [endoplasmic reticulum membrane] + ATP [endoplasmic reticulum membrane] + myristate [endoplasmic reticulum membrane]. fatty-acid--CoA ligase (tetradecanoate), ER membrane (reversible) (No3), encoded by FAA1.
- 0.00079271 prot_P47912 [cytoplasm] + pmet_r_2195 [endoplasmic reticulum membrane] => myristoyl-CoA [endoplasmic reticulum membrane] + AMP [endoplasmic reticulum membrane] + diphosphate [endoplasmic reticulum membrane]. fatty-acid--CoA ligase (tetradecanoate), ER membrane (No2), encoded by FAA4.
- 0.00079271 prot_P30624 [cytoplasm] + pmet_r_2195 [endoplasmic reticulum membrane] => myristoyl-CoA [endoplasmic reticulum membrane] + AMP [endoplasmic reticulum membrane] + diphosphate [endoplasmic reticulum membrane]. fatty-acid--CoA ligase (tetradecanoate), ER membrane (No3), encoded by FAA1.
- CoA + ATP + palmitate => pmet_r_2196 in the endoplasmic reticulum membrane. fatty-acid--CoA ligase (hexadecanoate), ER membrane (arm), encoded by FAA3 or FAA4 or FAA1.
- 0.00079271 prot_P39002 [cytoplasm] + pmet_r_2196 [endoplasmic reticulum membrane] => palmitoyl-CoA [endoplasmic reticulum membrane] + AMP [endoplasmic reticulum membrane] + diphosphate [endoplasmic reticulum membrane]. fatty-acid--CoA ligase (hexadecanoate), ER membrane (No1), encoded by FAA3.
- palmitoyl-CoA + AMP + diphosphate => pmet_r_2196_REV in the endoplasmic reticulum membrane. fatty-acid--CoA ligase (hexadecanoate), ER membrane (reversible) (arm), encoded by FAA3 or FAA4 or FAA1.
- 0.00079271 prot_P39002 [cytoplasm] + pmet_r_2196_REV [endoplasmic reticulum membrane] => CoA [endoplasmic reticulum membrane] + ATP [endoplasmic reticulum membrane] + palmitate [endoplasmic reticulum membrane]. fatty-acid--CoA ligase (hexadecanoate), ER membrane (reversible) (No1), encoded by FAA3.
- 0.00079271 prot_P47912 [cytoplasm] + pmet_r_2196_REV [endoplasmic reticulum membrane] => CoA [endoplasmic reticulum membrane] + ATP [endoplasmic reticulum membrane] + palmitate [endoplasmic reticulum membrane]. fatty-acid--CoA ligase (hexadecanoate), ER membrane (reversible) (No2), encoded by FAA4.
- 0.00079271 prot_P30624 [cytoplasm] + pmet_r_2196_REV [endoplasmic reticulum membrane] => CoA [endoplasmic reticulum membrane] + ATP [endoplasmic reticulum membrane] + palmitate [endoplasmic reticulum membrane]. fatty-acid--CoA ligase (hexadecanoate), ER membrane (reversible) (No3), encoded by FAA1.
- 0.00079271 prot_P47912 [cytoplasm] + pmet_r_2196 [endoplasmic reticulum membrane] => palmitoyl-CoA [endoplasmic reticulum membrane] + AMP [endoplasmic reticulum membrane] + diphosphate [endoplasmic reticulum membrane]. fatty-acid--CoA ligase (hexadecanoate), ER membrane (No2), encoded by FAA4.
- 0.00079271 prot_P30624 [cytoplasm] + pmet_r_2196 [endoplasmic reticulum membrane] => palmitoyl-CoA [endoplasmic reticulum membrane] + AMP [endoplasmic reticulum membrane] + diphosphate [endoplasmic reticulum membrane]. fatty-acid--CoA ligase (hexadecanoate), ER membrane (No3), encoded by FAA1.
- CoA + ATP + palmitoleate => pmet_r_2197 in the endoplasmic reticulum membrane. fatty-acid--CoA ligase (hexadecenoate), ER membrane (arm), encoded by FAA3 or FAA4 or FAA1.
- 0.00079271 prot_P39002 [cytoplasm] + pmet_r_2197 [endoplasmic reticulum membrane] => palmitoleoyl-CoA(4-) [endoplasmic reticulum membrane] + AMP [endoplasmic reticulum membrane] + diphosphate [endoplasmic reticulum membrane]. fatty-acid--CoA ligase (hexadecenoate), ER membrane (No1), encoded by FAA3.
- palmitoleoyl-CoA(4-) + AMP + diphosphate => pmet_r_2197_REV in the endoplasmic reticulum membrane. fatty-acid--CoA ligase (hexadecenoate), ER membrane (reversible) (arm), encoded by FAA3 or FAA4 or FAA1.
- 0.00079271 prot_P39002 [cytoplasm] + pmet_r_2197_REV [endoplasmic reticulum membrane] => CoA [endoplasmic reticulum membrane] + ATP [endoplasmic reticulum membrane] + palmitoleate [endoplasmic reticulum membrane]. fatty-acid--CoA ligase (hexadecenoate), ER membrane (reversible) (No1), encoded by FAA3.
- 0.00079271 prot_P47912 [cytoplasm] + pmet_r_2197_REV [endoplasmic reticulum membrane] => CoA [endoplasmic reticulum membrane] + ATP [endoplasmic reticulum membrane] + palmitoleate [endoplasmic reticulum membrane]. fatty-acid--CoA ligase (hexadecenoate), ER membrane (reversible) (No2), encoded by FAA4.
- 0.00079271 prot_P30624 [cytoplasm] + pmet_r_2197_REV [endoplasmic reticulum membrane] => CoA [endoplasmic reticulum membrane] + ATP [endoplasmic reticulum membrane] + palmitoleate [endoplasmic reticulum membrane]. fatty-acid--CoA ligase (hexadecenoate), ER membrane (reversible) (No3), encoded by FAA1.
- 0.00079271 prot_P47912 [cytoplasm] + pmet_r_2197 [endoplasmic reticulum membrane] => palmitoleoyl-CoA(4-) [endoplasmic reticulum membrane] + AMP [endoplasmic reticulum membrane] + diphosphate [endoplasmic reticulum membrane]. fatty-acid--CoA ligase (hexadecenoate), ER membrane (No2), encoded by FAA4.
- 0.00079271 prot_P30624 [cytoplasm] + pmet_r_2197 [endoplasmic reticulum membrane] => palmitoleoyl-CoA(4-) [endoplasmic reticulum membrane] + AMP [endoplasmic reticulum membrane] + diphosphate [endoplasmic reticulum membrane]. fatty-acid--CoA ligase (hexadecenoate), ER membrane (No3), encoded by FAA1.
- CoA + ATP + stearate => pmet_r_2198 in the endoplasmic reticulum membrane. fatty-acid--CoA ligase (octadecanoate), ER membrane (arm), encoded by FAA3 or FAA4 or FAA1.
- 0.00079271 prot_P39002 [cytoplasm] + pmet_r_2198 [endoplasmic reticulum membrane] => stearoyl-CoA [endoplasmic reticulum membrane] + AMP [endoplasmic reticulum membrane] + diphosphate [endoplasmic reticulum membrane]. fatty-acid--CoA ligase (octadecanoate), ER membrane (No1), encoded by FAA3.
- stearoyl-CoA + AMP + diphosphate => pmet_r_2198_REV in the endoplasmic reticulum membrane. fatty-acid--CoA ligase (octadecanoate), ER membrane (reversible) (arm), encoded by FAA3 or FAA4 or FAA1.
- 0.00079271 prot_P39002 [cytoplasm] + pmet_r_2198_REV [endoplasmic reticulum membrane] => CoA [endoplasmic reticulum membrane] + ATP [endoplasmic reticulum membrane] + stearate [endoplasmic reticulum membrane]. fatty-acid--CoA ligase (octadecanoate), ER membrane (reversible) (No1), encoded by FAA3.
- 0.00079271 prot_P47912 [cytoplasm] + pmet_r_2198_REV [endoplasmic reticulum membrane] => CoA [endoplasmic reticulum membrane] + ATP [endoplasmic reticulum membrane] + stearate [endoplasmic reticulum membrane]. fatty-acid--CoA ligase (octadecanoate), ER membrane (reversible) (No2), encoded by FAA4.
- 0.00079271 prot_P30624 [cytoplasm] + pmet_r_2198_REV [endoplasmic reticulum membrane] => CoA [endoplasmic reticulum membrane] + ATP [endoplasmic reticulum membrane] + stearate [endoplasmic reticulum membrane]. fatty-acid--CoA ligase (octadecanoate), ER membrane (reversible) (No3), encoded by FAA1.
- 0.00079271 prot_P47912 [cytoplasm] + pmet_r_2198 [endoplasmic reticulum membrane] => stearoyl-CoA [endoplasmic reticulum membrane] + AMP [endoplasmic reticulum membrane] + diphosphate [endoplasmic reticulum membrane]. fatty-acid--CoA ligase (octadecanoate), ER membrane (No2), encoded by FAA4.
- 0.00079271 prot_P30624 [cytoplasm] + pmet_r_2198 [endoplasmic reticulum membrane] => stearoyl-CoA [endoplasmic reticulum membrane] + AMP [endoplasmic reticulum membrane] + diphosphate [endoplasmic reticulum membrane]. fatty-acid--CoA ligase (octadecanoate), ER membrane (No3), encoded by FAA1.
- CoA + ATP + oleate => pmet_r_2199 in the endoplasmic reticulum membrane. fatty-acid--CoA ligase (octadecenoate), ER membrane (arm), encoded by FAA3 or FAA4 or FAA1.
- 0.00079271 prot_P39002 [cytoplasm] + pmet_r_2199 [endoplasmic reticulum membrane] => oleoyl-CoA [endoplasmic reticulum membrane] + AMP [endoplasmic reticulum membrane] + diphosphate [endoplasmic reticulum membrane]. fatty-acid--CoA ligase (octadecenoate), ER membrane (No1), encoded by FAA3.
- oleoyl-CoA + AMP + diphosphate => pmet_r_2199_REV in the endoplasmic reticulum membrane. fatty-acid--CoA ligase (octadecenoate), ER membrane (reversible) (arm), encoded by FAA3 or FAA4 or FAA1.
- 0.00079271 prot_P39002 [cytoplasm] + pmet_r_2199_REV [endoplasmic reticulum membrane] => CoA [endoplasmic reticulum membrane] + ATP [endoplasmic reticulum membrane] + oleate [endoplasmic reticulum membrane]. fatty-acid--CoA ligase (octadecenoate), ER membrane (reversible) (No1), encoded by FAA3.
- 0.00079271 prot_P47912 [cytoplasm] + pmet_r_2199_REV [endoplasmic reticulum membrane] => CoA [endoplasmic reticulum membrane] + ATP [endoplasmic reticulum membrane] + oleate [endoplasmic reticulum membrane]. fatty-acid--CoA ligase (octadecenoate), ER membrane (reversible) (No2), encoded by FAA4.
- 0.00079271 prot_P30624 [cytoplasm] + pmet_r_2199_REV [endoplasmic reticulum membrane] => CoA [endoplasmic reticulum membrane] + ATP [endoplasmic reticulum membrane] + oleate [endoplasmic reticulum membrane]. fatty-acid--CoA ligase (octadecenoate), ER membrane (reversible) (No3), encoded by FAA1.
- 0.00079271 prot_P47912 [cytoplasm] + pmet_r_2199 [endoplasmic reticulum membrane] => oleoyl-CoA [endoplasmic reticulum membrane] + AMP [endoplasmic reticulum membrane] + diphosphate [endoplasmic reticulum membrane]. fatty-acid--CoA ligase (octadecenoate), ER membrane (No2), encoded by FAA4.
- 0.00079271 prot_P30624 [cytoplasm] + pmet_r_2199 [endoplasmic reticulum membrane] => oleoyl-CoA [endoplasmic reticulum membrane] + AMP [endoplasmic reticulum membrane] + diphosphate [endoplasmic reticulum membrane]. fatty-acid--CoA ligase (octadecenoate), ER membrane (No3), encoded by FAA1.